Organism: Desulfosporosinus fructosivorans. Proteins placed by automatic annotation (unreviewed entries).

Member: D-alanine--D-alanine ligase (EC 6.3.2.4). Genes: vanI (E4K67_24585, A0A4Z0QYE9), ddl (E4K67_18425, A0A4Z0R388)
  2 D-alanine + ATP = D-alanyl-D-alanine + ADP + phosphate + H(+) [RHEA:11224]
Member: UDP-N-acetylmuramate dehydrogenase (EC 1.3.1.98). Genes: murB (E4K67_03505, A0A4Z0RAJ6)
  UDP-N-acetyl-alpha-D-muramate + NADP(+) = UDP-N-acetyl-3-O-(1-carboxyvinyl)-alpha-D-glucosamine + NADPH + H(+) [RHEA:12248]
Member: glutamate racemase (EC 5.1.1.3). Genes: murI (E4K67_01105, A0A4Z0R9Y2)
  L-glutamate = D-glutamate [RHEA:12813]
Member: UDP-N-acetylmuramoyl-L-alanine--D-glutamate ligase (EC 6.3.2.9). Genes: murD (E4K67_03485, A0A4Z0RA56)
  UDP-N-acetyl-alpha-D-muramoyl-L-alanine + D-glutamate + ATP = UDP-N-acetyl-alpha-D-muramoyl-L-alanyl-D-glutamate + ADP + phosphate + H(+) [RHEA:16429]
Member: UDP-N-acetylglucosamine 1-carboxyvinyltransferase (EC 2.5.1.7). Genes: murA (E4K67_19565, A0A4Z0R0X1), murA (E4K67_03510, A0A4Z0RCL9)
  phosphoenolpyruvate + UDP-N-acetyl-alpha-D-glucosamine = UDP-N-acetyl-3-O-(1-carboxyvinyl)-alpha-D-glucosamine + phosphate [RHEA:18681]
Member: UDP-N-acetylmuramate--L-alanine ligase (EC 6.3.2.8). Genes: murC (E4K67_22105, A0A4Z0QZW7)
  UDP-N-acetyl-alpha-D-muramate + L-alanine + ATP = UDP-N-acetyl-alpha-D-muramoyl-L-alanine + ADP + phosphate + H(+) [RHEA:23372]
Member: UDP-N-acetylmuramoyl-L-alanyl-D-glutamate--2,6-diaminopimelate ligase (EC 6.3.2.13). Genes: murE (E4K67_03450, A0A4Z0REN7)
  UDP-N-acetyl-alpha-D-muramoyl-L-alanyl-D-glutamate + meso-2,6-diaminopimelate + ATP = UDP-N-acetyl-alpha-D-muramoyl-L-alanyl-gamma-D-glutamyl-meso-2,6-diaminopimelate + ADP + phosphate + H(+) [RHEA:23676]
Member: peptidoglycan glycosyltransferase (EC 2.4.99.28). Genes: E4K67_27525 (A0A4Z0QZ09), E4K67_20745 (A0A4Z0R0T4), rodA (E4K67_01600, A0A4Z0RC20)
  [GlcNAc-(1->4)-Mur2Ac(oyl-L-Ala-gamma-D-Glu-L-Lys-D-Ala-D-Ala)](n)-di-trans,octa-cis-undecaprenyl diphosphate + beta-D-GlcNAc-(1->4)-Mur2Ac(oyl-L-Ala-gamma-D-Glu-L-Lys-D-Ala-D-Ala)-di-trans,octa-cis-undecaprenyl diphosphate = [GlcNAc-(1->4)-Mur2Ac(oyl-L-Ala-gamma-D-Glu-L-Lys-D-Ala-D-Ala)](n+1)-di-trans,octa-cis-undecaprenyl diphosphate + di-trans,octa-cis-undecaprenyl diphosphate + H(+) [RHEA:23708]
Member: UDP-N-acetylmuramoyl-tripeptide--D-alanyl-D-alanine ligase (EC 6.3.2.10). Genes: murF (E4K67_03455, A0A4Z0RCX0)
  D-alanyl-D-alanine + UDP-N-acetyl-alpha-D-muramoyl-L-alanyl-gamma-D-glutamyl-meso-2,6-diaminopimelate + ATP = UDP-N-acetyl-alpha-D-muramoyl-L-alanyl-gamma-D-glutamyl-meso-2,6-diaminopimeloyl-D-alanyl-D-alanine + ADP + phosphate + H(+) [RHEA:28374]
Member: phospho-N-acetylmuramoyl-pentapeptide-transferase (EC 2.7.8.13). Genes: mraY (E4K67_03460, A0A4Z0RB14)
  UDP-N-acetyl-alpha-D-muramoyl-L-alanyl-gamma-D-glutamyl-meso-2,6-diaminopimeloyl-D-alanyl-D-alanine + di-trans,octa-cis-undecaprenyl phosphate = di-trans,octa-cis-undecaprenyl diphospho-N-acetyl-alpha-D-muramoyl-L-alanyl-D-glutamyl-meso-2,6-diaminopimeloyl-D-alanyl-D-alanine + UMP [RHEA:28386]
Member: undecaprenyldiphospho-muramoylpentapeptide beta-N-acetylglucosaminyltransferase (EC 2.4.1.227). Genes: murG (E4K67_03495, A0A4Z0RDG9)
  di-trans,octa-cis-undecaprenyl diphospho-N-acetyl-alpha-D-muramoyl-L-alanyl-D-glutamyl-meso-2,6-diaminopimeloyl-D-alanyl-D-alanine + UDP-N-acetyl-alpha-D-glucosamine = di-trans,octa-cis-undecaprenyl diphospho-[N-acetyl-alpha-D-glucosaminyl-(1->4)]-N-acetyl-alpha-D-muramoyl-L-alanyl-D-glutamyl-meso-2,6-diaminopimeloyl-D-alanyl-D-alanine + UDP + H(+) [RHEA:31227]
Member: lipid II isoglutaminyl synthase (glutamine-hydrolyzing) (EC 6.3.5.13); glutaminase (EC 3.5.1.2). Genes: gatD (E4K67_09525, A0A4Z0R519)
  beta-D-GlcNAc-(1->4)-Mur2Ac(oyl-L-Ala-gamma-D-Glu-L-Lys-D-Ala-D-Ala)-di-trans,octa-cis-undecaprenyl diphosphate + L-glutamine + ATP + H2O = beta-D-GlcNAc-(1->4)-Mur2Ac(oyl-L-Ala-D-isoglutaminyl-L-Lys-D-Ala-D-Ala)-di-trans,octa-cis-undecaprenyl diphosphate + L-glutamate + ADP + phosphate + H(+) [RHEA:57928]
  L-glutamine + H2O = L-glutamate + NH4(+) [RHEA:15889]
Member: lipid II isoglutaminyl synthase (glutamine-hydrolyzing) (EC 6.3.5.13). Genes: murT (E4K67_09520, A0A4Z0R5T9)
  beta-D-GlcNAc-(1->4)-Mur2Ac(oyl-L-Ala-gamma-D-Glu-L-Lys-D-Ala-D-Ala)-di-trans,octa-cis-undecaprenyl diphosphate + L-glutamine + ATP + H2O = beta-D-GlcNAc-(1->4)-Mur2Ac(oyl-L-Ala-D-isoglutaminyl-L-Lys-D-Ala-D-Ala)-di-trans,octa-cis-undecaprenyl diphosphate + L-glutamate + ADP + phosphate + H(+) [RHEA:57928]
  beta-D-GlcNAc-(1->4)-Mur2Ac(oyl-L-Ala-gamma-D-Glu-L-Lys-D-Ala-D-Ala)-di-trans,octa-cis-undecaprenyl diphosphate + ATP = beta-D-GlcNAc-(1->4)-Mur2Ac(oyl-L-Ala-gamma-D-O-P-Glu-L-Lys-D-Ala-D-Ala)-di-trans,octa-cis-undecaprenyl diphosphate + ADP [RHEA:59488]
  beta-D-GlcNAc-(1->4)-Mur2Ac(oyl-L-Ala-gamma-D-O-P-Glu-L-Lys-D-Ala-D-Ala)-di-trans,octa-cis-undecaprenyl diphosphate + NH4(+) = beta-D-GlcNAc-(1->4)-Mur2Ac(oyl-L-Ala-D-isoglutaminyl-L-Lys-D-Ala-D-Ala)-di-trans,octa-cis-undecaprenyl diphosphate + phosphate + H(+) [RHEA:57932]
Other members. Genes: E4K67_18730 (A0A4Z0R0C9), E4K67_25935 (A0A4Z0R0Z2), E4K67_13770 (A0A4Z0R4G9), E4K67_11020 (A0A4Z0R603), amj (E4K67_09160, A0A4Z0R7X9), murJ (E4K67_02245, A0A4Z0R9K3), amj (E4K67_05165, A0A4Z0R9V7)

Pathway: peptidoglycan biosynthesis (cell wall biogenesis) in Desulfosporosinus fructosivorans.
